One subsystem of EMBL GEMs Joostella marina DSM 19592, a genome-scale metabolic model of Joostella marina DSM 19592: 3 reactions and 3 genes.
The model file names no subsystems; reactions are grouped by the subsystem or pathway that their identifiers have in BiGG, VMH, KEGG or MetaCyc, so a group may be only a fragment of its pathway.

reaction | equation | compartment | EC | gene rule | PMID
Adenylate kinase (Inorganic triphosphate) | AMP + Inorganic triphosphate <=> ADP + Diphosphate | cytosol | 2.7.4.3 | WP_008613639.1 | -
CTP synthase  NH3 | ATP + Ammonium + UTP => ADP + CTP + 2 H+ + Phosphate | cytosol | 6.3.4.2 | WP_008615905.1 | -
5-Methylcytosine aminohydrolase | H+ + H2O + 5-Methylcytosine <=> Ammonium + Thymine | cytosol | 3.5.4.1 | WP_008611722.1 | -

Genes: WP_008613639.1, WP_008615905.1, WP_008611722.1

Subsystem: Nucleotide Metabolism